UDP-N-acetyl-alpha-D-glucosamine biosynthesis in Nocardia mangyaensis

Class: Nucleotide-sugar biosynthesis. Proteins placed by automatic annotation (unreviewed entries).

Sub-pathway: UDP-N-acetyl-alpha-D-glucosamine from N-acetyl-alpha-D-glucosamine 1-phosphate
Step 1 of 1: UDP-N-acetylglucosamine diphosphorylase (EC 2.7.7.23); glucosamine-1-phosphate N-acetyltransferase (EC 2.3.1.157). Genes: glmU (BOX37_27000, A0A1J0VYF8)
  N-acetyl-alpha-D-glucosamine 1-phosphate + UTP + H(+) = UDP-N-acetyl-alpha-D-glucosamine + diphosphate [RHEA:13509]
  alpha-D-glucosamine 1-phosphate + acetyl-CoA = N-acetyl-alpha-D-glucosamine 1-phosphate + CoA + H(+) [RHEA:13725]
